Organism: Arabidopsis thaliana

Ligands in cell-cell communication lists:
AT1G24140: listed by PlantPhoneDB; from orthologs
AT1G59970: listed by PlantPhoneDB; from orthologs
MMP: listed by PlantPhoneDB; from orthologs

Receptor: AT1G27190